RNA processing > organelle machinery > RNA modification > rRNA methylation > rRNA methyltransferase (CMAL)
Zea mays, MapMan bin assignment (PLAZA 5.0)

Identifier: 16.11.3.2.1
Parent bin: RNA processing > organelle machinery > RNA modification > rRNA methylation

Genes assigned to this bin (1):
- LOC103626596 (probable methyltransferase-like protein 15)
